Glycerophospholipid metabolism in Komagataella pastoris (part 3 of 5)
Subsystem of Komagataella_pastoris (Yeast-Species-GEMs, models), a genome-scale metabolic model of Komagataella pastoris. It holds 562 reactions and 35 genes.

222. MLCL (2-18:1, 3-16:0, 4-16:1):PC (1-18:0, 2-16:1) acyltransferase, mitochondrial membrane, EC 2.3.1.23
   monolysocardiolipin (2-18:1, 3-16:0, 4-16:1) + phosphatidylcholine (1-18:0, 2-16:1) <=> cardiolipin (1-16:1, 2-18:1, 3-16:0, 4-16:1) + 1-acylglycerophosphocholine (18:0)  (mitochondrial membrane)
   Genes: PAS_chr3_0845

223. MLCL (2-18:1, 3-16:0, 4-16:1):PC (1-18:0, 2-18:1) acyltransferase, mitochondrial membrane, EC 2.3.1.23
   monolysocardiolipin (2-18:1, 3-16:0, 4-16:1) + phosphatidylcholine (1-18:0, 2-18:1) <=> 1-acylglycerophosphocholine (18:0) + cardiolipin (1-18:1, 2-18:1, 3-16:0, 4-16:1)  (mitochondrial membrane)
   Genes: PAS_chr3_0845

224. MLCL (2-18:1, 3-16:1, 4-16:1):PC (1-18:0, 2-18:1) acyltransferase, mitochondrial membrane, EC 2.3.1.23
   monolysocardiolipin (2-18:1, 3-16:1, 4-16:1) + phosphatidylcholine (1-18:0, 2-18:1) <=> 1-acylglycerophosphocholine (18:0) + cardiolipin (1-18:1, 2-18:1, 3-16:1, 4-16:1)  (mitochondrial membrane)
   Genes: PAS_chr3_0845

225. MLCL (2-18:1, 3-18:0, 4-16:1):PC (1-18:0, 2-16:1) acyltransferase, mitochondrial membrane, EC 2.3.1.23
   monolysocardiolipin (2-18:1, 3-18:0, 4-16:1) + phosphatidylcholine (1-18:0, 2-16:1) <=> cardiolipin (1-16:1, 2-18:1, 3-18:0, 4-16:1) + 1-acylglycerophosphocholine (18:0)  (mitochondrial membrane)
   Genes: PAS_chr3_0845

226. CL (1-16:1, 2-18:1, 3-18:0, 4-16:1) phospholipase (3-position), mitochondrial membrane, EC 3.5.1.-
   H2O + cardiolipin (1-16:1, 2-18:1, 3-18:0, 4-16:1) => H+ + stearate + monolysocardiolipin (1-16:1, 2-18:1, 4-16:1)  (mitochondrial membrane)
   Genes: PAS_chr2-1_0786

227. MLCL (1-16:1, 2-18:1, 4-16:1):PC (1-16:0, 2-18:1) acyltransferase, mitochondrial membrane, EC 2.3.1.23
   monolysocardiolipin (1-16:1, 2-18:1, 4-16:1) + phosphatidylcholine (1-16:0, 2-18:1) <=> cardiolipin (1-16:1, 2-18:1, 3-18:1, 4-16:1) + 1-acylglycerophosphocholine (16:0)  (mitochondrial membrane)
   Genes: PAS_chr3_0845

228. MLCL (2-18:1, 3-18:1, 4-16:1):PC (1-16:0, 2-16:1) acyltransferase, mitochondrial membrane, EC 2.3.1.23
   monolysocardiolipin (2-18:1, 3-18:1, 4-16:1) + phosphatidylcholine (1-16:0, 2-16:1) <=> cardiolipin (1-16:1, 2-18:1, 3-18:1, 4-16:1) + 1-acylglycerophosphocholine (16:0)  (mitochondrial membrane)
   Genes: PAS_chr3_0845

229. MLCL (2-18:1, 3-18:1, 4-16:1):PC (1-16:1, 2-16:1) acyltransferase, mitochondrial membrane, EC 2.3.1.23
   monolysocardiolipin (2-18:1, 3-18:1, 4-16:1) + phosphatidylcholine (1-16:1, 2-16:1) <=> cardiolipin (1-16:1, 2-18:1, 3-18:1, 4-16:1) + 1-acylglycerophosphocholine (16:1)  (mitochondrial membrane)
   Genes: PAS_chr3_0845

230. MLCL (2-18:1, 3-18:1, 4-16:1):PC (1-18:0, 2-16:1) acyltransferase, mitochondrial membrane, EC 2.3.1.23
   monolysocardiolipin (2-18:1, 3-18:1, 4-16:1) + phosphatidylcholine (1-18:0, 2-16:1) <=> cardiolipin (1-16:1, 2-18:1, 3-18:1, 4-16:1) + 1-acylglycerophosphocholine (18:0)  (mitochondrial membrane)
   Genes: PAS_chr3_0845

231. MLCL (2-18:1, 3-18:1, 4-16:1):PC (1-18:1, 2-16:1) acyltransferase, mitochondrial membrane, EC 2.3.1.23
   monolysocardiolipin (2-18:1, 3-18:1, 4-16:1) + phosphatidylcholine (1-18:1, 2-16:1) <=> cardiolipin (1-16:1, 2-18:1, 3-18:1, 4-16:1) + 1-acylglycerophosphocholine (18:1)  (mitochondrial membrane)
   Genes: PAS_chr3_0845

232. MLCL (1-16:1, 2-18:1, 4-16:1):PC (1-16:1, 2-18:1) acyltransferase, mitochondrial membrane, EC 2.3.1.23
   monolysocardiolipin (1-16:1, 2-18:1, 4-16:1) + phosphatidylcholine (1-16:1, 2-18:1) <=> cardiolipin (1-16:1, 2-18:1, 3-18:1, 4-16:1) + 1-acylglycerophosphocholine (16:1)  (mitochondrial membrane)
   Genes: PAS_chr3_0845

233. MLCL (1-16:1, 2-18:1, 4-16:1):PC (1-18:0, 2-18:1) acyltransferase, mitochondrial membrane, EC 2.3.1.23
   monolysocardiolipin (1-16:1, 2-18:1, 4-16:1) + phosphatidylcholine (1-18:0, 2-18:1) <=> cardiolipin (1-16:1, 2-18:1, 3-18:1, 4-16:1) + 1-acylglycerophosphocholine (18:0)  (mitochondrial membrane)
   Genes: PAS_chr3_0845

234. MLCL (1-16:1, 2-18:1, 4-16:1):PC (1-18:1, 2-18:1) acyltransferase, mitochondrial membrane, EC 2.3.1.23
   monolysocardiolipin (1-16:1, 2-18:1, 4-16:1) + phosphatidylcholine (1-18:1, 2-18:1) <=> cardiolipin (1-16:1, 2-18:1, 3-18:1, 4-16:1) + 1-acylglycerophosphocholine (18:1)  (mitochondrial membrane)
   Genes: PAS_chr3_0845

235. MLCL (2-18:1, 3-16:0, 4-16:1):PC (1-18:1, 2-18:1) acyltransferase, mitochondrial membrane, EC 2.3.1.23
   monolysocardiolipin (2-18:1, 3-16:0, 4-16:1) + phosphatidylcholine (1-18:1, 2-18:1) <=> 1-acylglycerophosphocholine (18:1) + cardiolipin (1-18:1, 2-18:1, 3-16:0, 4-16:1)  (mitochondrial membrane)
   Genes: PAS_chr3_0845

236. MLCL (2-18:1, 3-16:1, 4-16:1):PC (1-18:1, 2-18:1) acyltransferase, mitochondrial membrane, EC 2.3.1.23
   monolysocardiolipin (2-18:1, 3-16:1, 4-16:1) + phosphatidylcholine (1-18:1, 2-18:1) <=> 1-acylglycerophosphocholine (18:1) + cardiolipin (1-18:1, 2-18:1, 3-16:1, 4-16:1)  (mitochondrial membrane)
   Genes: PAS_chr3_0845

237. MLCL (2-18:1, 3-18:0, 4-16:1):PC (1-18:1, 2-16:1) acyltransferase, mitochondrial membrane, EC 2.3.1.23
   monolysocardiolipin (2-18:1, 3-18:0, 4-16:1) + phosphatidylcholine (1-18:1, 2-16:1) <=> cardiolipin (1-16:1, 2-18:1, 3-18:0, 4-16:1) + 1-acylglycerophosphocholine (18:1)  (mitochondrial membrane)
   Genes: PAS_chr3_0845

238. MLCL (2-18:1, 3-18:0, 4-16:1):PC (1-16:0, 2-16:1) acyltransferase, mitochondrial membrane, EC 2.3.1.23
   monolysocardiolipin (2-18:1, 3-18:0, 4-16:1) + phosphatidylcholine (1-16:0, 2-16:1) <=> cardiolipin (1-16:1, 2-18:1, 3-18:0, 4-16:1) + 1-acylglycerophosphocholine (16:0)  (mitochondrial membrane)
   Genes: PAS_chr3_0845

239. MLCL (2-18:1, 3-18:0, 4-16:1):PC (1-16:1, 2-16:1) acyltransferase, mitochondrial membrane, EC 2.3.1.23
   monolysocardiolipin (2-18:1, 3-18:0, 4-16:1) + phosphatidylcholine (1-16:1, 2-16:1) <=> cardiolipin (1-16:1, 2-18:1, 3-18:0, 4-16:1) + 1-acylglycerophosphocholine (16:1)  (mitochondrial membrane)
   Genes: PAS_chr3_0845

240. MLCL (2-18:1, 3-16:0, 4-16:1):PC (1-16:1, 2-18:1) acyltransferase, mitochondrial membrane, EC 2.3.1.23
   monolysocardiolipin (2-18:1, 3-16:0, 4-16:1) + phosphatidylcholine (1-16:1, 2-18:1) <=> 1-acylglycerophosphocholine (16:1) + cardiolipin (1-18:1, 2-18:1, 3-16:0, 4-16:1)  (mitochondrial membrane)
   Genes: PAS_chr3_0845

241. MLCL (2-18:1, 3-16:1, 4-16:1):PC (1-16:1, 2-18:1) acyltransferase, mitochondrial membrane, EC 2.3.1.23
   monolysocardiolipin (2-18:1, 3-16:1, 4-16:1) + phosphatidylcholine (1-16:1, 2-18:1) <=> 1-acylglycerophosphocholine (16:1) + cardiolipin (1-18:1, 2-18:1, 3-16:1, 4-16:1)  (mitochondrial membrane)
   Genes: PAS_chr3_0845

242. MLCL (2-18:1, 3-18:0, 4-16:1):PC (1-16:1, 2-18:1) acyltransferase, mitochondrial membrane, EC 2.3.1.23
   monolysocardiolipin (2-18:1, 3-18:0, 4-16:1) + phosphatidylcholine (1-16:1, 2-18:1) <=> 1-acylglycerophosphocholine (16:1) + cardiolipin (1-18:1, 2-18:1, 3-18:0, 4-16:1)  (mitochondrial membrane)
   Genes: PAS_chr3_0845

243. MLCL (2-18:1, 3-18:1, 4-16:1):PC (1-16:1, 2-18:1) acyltransferase, mitochondrial membrane, EC 2.3.1.23
   monolysocardiolipin (2-18:1, 3-18:1, 4-16:1) + phosphatidylcholine (1-16:1, 2-18:1) <=> 1-acylglycerophosphocholine (16:1) + cardiolipin (1-18:1, 2-18:1, 3-18:1, 4-16:1)  (mitochondrial membrane)
   Genes: PAS_chr3_0845

244. MLCL (2-18:1, 3-16:0, 4-18:1):PC (1-16:1, 2-16:1) acyltransferase, mitochondrial membrane, EC 2.3.1.23
   monolysocardiolipin (2-18:1, 3-16:0, 4-18:1) + phosphatidylcholine (1-16:1, 2-16:1) <=> cardiolipin (1-16:1, 2-18:1, 3-16:0, 4-18:1) + 1-acylglycerophosphocholine (16:1)  (mitochondrial membrane)
   Genes: PAS_chr3_0845

245. CL (1-16:1, 2-18:1, 3-16:0, 4-18:1) phospholipase (3-position), mitochondrial membrane, EC 3.5.1.-
   H2O + cardiolipin (1-16:1, 2-18:1, 3-16:0, 4-18:1) => H+ + palmitate + monolysocardiolipin (1-16:1, 2-18:1, 4-18:1)  (mitochondrial membrane)
   Genes: PAS_chr2-1_0786

246. MLCL (1-16:1, 2-18:1, 4-18:1):PC (1-16:0, 2-16:1) acyltransferase, mitochondrial membrane, EC 2.3.1.23
   monolysocardiolipin (1-16:1, 2-18:1, 4-18:1) + phosphatidylcholine (1-16:0, 2-16:1) <=> cardiolipin (1-16:1, 2-18:1, 3-16:1, 4-18:1) + 1-acylglycerophosphocholine (16:0)  (mitochondrial membrane)
   Genes: PAS_chr3_0845

247. MLCL (2-18:1, 3-16:1, 4-18:1):PC (1-16:0, 2-16:1) acyltransferase, mitochondrial membrane, EC 2.3.1.23
   monolysocardiolipin (2-18:1, 3-16:1, 4-18:1) + phosphatidylcholine (1-16:0, 2-16:1) <=> cardiolipin (1-16:1, 2-18:1, 3-16:1, 4-18:1) + 1-acylglycerophosphocholine (16:0)  (mitochondrial membrane)
   Genes: PAS_chr3_0845

248. MLCL (2-18:1, 3-16:1, 4-18:1):PC (1-16:1, 2-16:1) acyltransferase, mitochondrial membrane, EC 2.3.1.23
   monolysocardiolipin (2-18:1, 3-16:1, 4-18:1) + phosphatidylcholine (1-16:1, 2-16:1) <=> cardiolipin (1-16:1, 2-18:1, 3-16:1, 4-18:1) + 1-acylglycerophosphocholine (16:1)  (mitochondrial membrane)
   Genes: PAS_chr3_0845

249. MLCL (2-18:1, 3-16:1, 4-18:1):PC (1-18:0, 2-16:1) acyltransferase, mitochondrial membrane, EC 2.3.1.23
   monolysocardiolipin (2-18:1, 3-16:1, 4-18:1) + phosphatidylcholine (1-18:0, 2-16:1) <=> cardiolipin (1-16:1, 2-18:1, 3-16:1, 4-18:1) + 1-acylglycerophosphocholine (18:0)  (mitochondrial membrane)
   Genes: PAS_chr3_0845

250. MLCL (2-18:1, 3-16:1, 4-18:1):PC (1-18:1, 2-16:1) acyltransferase, mitochondrial membrane, EC 2.3.1.23
   monolysocardiolipin (2-18:1, 3-16:1, 4-18:1) + phosphatidylcholine (1-18:1, 2-16:1) <=> cardiolipin (1-16:1, 2-18:1, 3-16:1, 4-18:1) + 1-acylglycerophosphocholine (18:1)  (mitochondrial membrane)
   Genes: PAS_chr3_0845

251. MLCL (1-16:1, 2-18:1, 4-18:1):PC (1-16:1, 2-16:1) acyltransferase, mitochondrial membrane, EC 2.3.1.23
   monolysocardiolipin (1-16:1, 2-18:1, 4-18:1) + phosphatidylcholine (1-16:1, 2-16:1) <=> cardiolipin (1-16:1, 2-18:1, 3-16:1, 4-18:1) + 1-acylglycerophosphocholine (16:1)  (mitochondrial membrane)
   Genes: PAS_chr3_0845

252. MLCL (1-16:1, 2-18:1, 4-18:1):PC (1-18:0, 2-16:1) acyltransferase, mitochondrial membrane, EC 2.3.1.23
   monolysocardiolipin (1-16:1, 2-18:1, 4-18:1) + phosphatidylcholine (1-18:0, 2-16:1) <=> cardiolipin (1-16:1, 2-18:1, 3-16:1, 4-18:1) + 1-acylglycerophosphocholine (18:0)  (mitochondrial membrane)
   Genes: PAS_chr3_0845

253. MLCL (1-16:1, 2-18:1, 4-18:1):PC (1-18:1, 2-16:1) acyltransferase, mitochondrial membrane, EC 2.3.1.23
   monolysocardiolipin (1-16:1, 2-18:1, 4-18:1) + phosphatidylcholine (1-18:1, 2-16:1) <=> cardiolipin (1-16:1, 2-18:1, 3-16:1, 4-18:1) + 1-acylglycerophosphocholine (18:1)  (mitochondrial membrane)
   Genes: PAS_chr3_0845

254. MLCL (2-18:1, 3-18:0, 4-16:1):PC (1-18:1, 2-18:1) acyltransferase, mitochondrial membrane, EC 2.3.1.23
   monolysocardiolipin (2-18:1, 3-18:0, 4-16:1) + phosphatidylcholine (1-18:1, 2-18:1) <=> 1-acylglycerophosphocholine (18:1) + cardiolipin (1-18:1, 2-18:1, 3-18:0, 4-16:1)  (mitochondrial membrane)
   Genes: PAS_chr3_0845

255. MLCL (2-18:1, 3-18:1, 4-16:1):PC (1-18:1, 2-18:1) acyltransferase, mitochondrial membrane, EC 2.3.1.23
   monolysocardiolipin (2-18:1, 3-18:1, 4-16:1) + phosphatidylcholine (1-18:1, 2-18:1) <=> 1-acylglycerophosphocholine (18:1) + cardiolipin (1-18:1, 2-18:1, 3-18:1, 4-16:1)  (mitochondrial membrane)
   Genes: PAS_chr3_0845

256. MLCL (2-18:1, 3-16:0, 4-18:1):PC (1-18:1, 2-16:1) acyltransferase, mitochondrial membrane, EC 2.3.1.23
   monolysocardiolipin (2-18:1, 3-16:0, 4-18:1) + phosphatidylcholine (1-18:1, 2-16:1) <=> cardiolipin (1-16:1, 2-18:1, 3-16:0, 4-18:1) + 1-acylglycerophosphocholine (18:1)  (mitochondrial membrane)
   Genes: PAS_chr3_0845

257. MLCL (2-18:1, 3-16:0, 4-18:1):PC (1-16:0, 2-16:1) acyltransferase, mitochondrial membrane, EC 2.3.1.23
   monolysocardiolipin (2-18:1, 3-16:0, 4-18:1) + phosphatidylcholine (1-16:0, 2-16:1) <=> cardiolipin (1-16:1, 2-18:1, 3-16:0, 4-18:1) + 1-acylglycerophosphocholine (16:0)  (mitochondrial membrane)
   Genes: PAS_chr3_0845

258. MLCL (2-18:1, 3-16:0, 4-18:1):PC (1-18:0, 2-16:1) acyltransferase, mitochondrial membrane, EC 2.3.1.23
   monolysocardiolipin (2-18:1, 3-16:0, 4-18:1) + phosphatidylcholine (1-18:0, 2-16:1) <=> cardiolipin (1-16:1, 2-18:1, 3-16:0, 4-18:1) + 1-acylglycerophosphocholine (18:0)  (mitochondrial membrane)
   Genes: PAS_chr3_0845

259. MLCL (2-18:1, 3-18:0, 4-16:1):PC (1-18:0, 2-18:1) acyltransferase, mitochondrial membrane, EC 2.3.1.23
   monolysocardiolipin (2-18:1, 3-18:0, 4-16:1) + phosphatidylcholine (1-18:0, 2-18:1) <=> 1-acylglycerophosphocholine (18:0) + cardiolipin (1-18:1, 2-18:1, 3-18:0, 4-16:1)  (mitochondrial membrane)
   Genes: PAS_chr3_0845

260. MLCL (2-18:1, 3-18:1, 4-16:1):PC (1-18:0, 2-18:1) acyltransferase, mitochondrial membrane, EC 2.3.1.23
   monolysocardiolipin (2-18:1, 3-18:1, 4-16:1) + phosphatidylcholine (1-18:0, 2-18:1) <=> 1-acylglycerophosphocholine (18:0) + cardiolipin (1-18:1, 2-18:1, 3-18:1, 4-16:1)  (mitochondrial membrane)
   Genes: PAS_chr3_0845

261. MLCL (2-18:1, 3-16:0, 4-18:1):PC (1-18:0, 2-18:1) acyltransferase, mitochondrial membrane, EC 2.3.1.23
   monolysocardiolipin (2-18:1, 3-16:0, 4-18:1) + phosphatidylcholine (1-18:0, 2-18:1) <=> 1-acylglycerophosphocholine (18:0) + cardiolipin (1-18:1, 2-18:1, 3-16:0, 4-18:1)  (mitochondrial membrane)
   Genes: PAS_chr3_0845

262. MLCL (2-18:1, 3-16:1, 4-18:1):PC (1-18:0, 2-18:1) acyltransferase, mitochondrial membrane, EC 2.3.1.23
   monolysocardiolipin (2-18:1, 3-16:1, 4-18:1) + phosphatidylcholine (1-18:0, 2-18:1) <=> 1-acylglycerophosphocholine (18:0) + cardiolipin (1-18:1, 2-18:1, 3-16:1, 4-18:1)  (mitochondrial membrane)
   Genes: PAS_chr3_0845

263. MLCL (1-16:0, 2-16:1, 4-16:1):PC (1-18:0, 2-16:1) acyltransferase, mitochondrial membrane, EC 2.3.1.23
   monolysocardiolipin (1-16:0, 2-16:1, 4-16:1) + phosphatidylcholine (1-18:0, 2-16:1) <=> cardiolipin (1-16:0, 2-16:1, 3-16:1, 4-16:1) + 1-acylglycerophosphocholine (18:0)  (mitochondrial membrane)
   Genes: PAS_chr3_0845

264. CL (1-16:0, 2-16:1, 3-16:1, 4-16:1) phospholipase (1-position), mitochondrial membrane, EC 3.5.1.-
   H2O + cardiolipin (1-16:0, 2-16:1, 3-16:1, 4-16:1) => H+ + palmitate + monolysocardiolipin (2-16:1, 3-16:1, 4-16:1)  (mitochondrial membrane)
   Genes: PAS_chr2-1_0786

265. MLCL (1-16:0, 2-16:1, 4-16:1):PC (1-16:0, 2-16:1) acyltransferase, mitochondrial membrane, EC 2.3.1.23
   monolysocardiolipin (1-16:0, 2-16:1, 4-16:1) + phosphatidylcholine (1-16:0, 2-16:1) <=> cardiolipin (1-16:0, 2-16:1, 3-16:1, 4-16:1) + 1-acylglycerophosphocholine (16:0)  (mitochondrial membrane)
   Genes: PAS_chr3_0845

266. MLCL (1-16:0, 2-16:1, 4-16:1):PC (1-16:1, 2-16:1) acyltransferase, mitochondrial membrane, EC 2.3.1.23
   monolysocardiolipin (1-16:0, 2-16:1, 4-16:1) + phosphatidylcholine (1-16:1, 2-16:1) <=> cardiolipin (1-16:0, 2-16:1, 3-16:1, 4-16:1) + 1-acylglycerophosphocholine (16:1)  (mitochondrial membrane)
   Genes: PAS_chr3_0845

267. MLCL (1-16:0, 2-16:1, 4-16:1):PC (1-18:1, 2-16:1) acyltransferase, mitochondrial membrane, EC 2.3.1.23
   monolysocardiolipin (1-16:0, 2-16:1, 4-16:1) + phosphatidylcholine (1-18:1, 2-16:1) <=> cardiolipin (1-16:0, 2-16:1, 3-16:1, 4-16:1) + 1-acylglycerophosphocholine (18:1)  (mitochondrial membrane)
   Genes: PAS_chr3_0845

268. MLCL (2-18:1, 3-16:0, 4-18:1):PC (1-18:1, 2-18:1) acyltransferase, mitochondrial membrane, EC 2.3.1.23
   monolysocardiolipin (2-18:1, 3-16:0, 4-18:1) + phosphatidylcholine (1-18:1, 2-18:1) <=> 1-acylglycerophosphocholine (18:1) + cardiolipin (1-18:1, 2-18:1, 3-16:0, 4-18:1)  (mitochondrial membrane)
   Genes: PAS_chr3_0845

269. MLCL (2-18:1, 3-16:1, 4-18:1):PC (1-18:1, 2-18:1) acyltransferase, mitochondrial membrane, EC 2.3.1.23
   monolysocardiolipin (2-18:1, 3-16:1, 4-18:1) + phosphatidylcholine (1-18:1, 2-18:1) <=> 1-acylglycerophosphocholine (18:1) + cardiolipin (1-18:1, 2-18:1, 3-16:1, 4-18:1)  (mitochondrial membrane)
   Genes: PAS_chr3_0845

270. MLCL (1-16:0, 2-16:1, 4-16:1):PC (1-18:1, 2-18:1) acyltransferase, mitochondrial membrane, EC 2.3.1.23
   monolysocardiolipin (1-16:0, 2-16:1, 4-16:1) + phosphatidylcholine (1-18:1, 2-18:1) <=> cardiolipin (1-16:0, 2-16:1, 3-18:1, 4-16:1) + 1-acylglycerophosphocholine (18:1)  (mitochondrial membrane)
   Genes: PAS_chr3_0845

271. CL (1-16:0, 2-16:1, 3-18:1, 4-16:1) phospholipase (1-position), mitochondrial membrane, EC 3.5.1.-
   H2O + cardiolipin (1-16:0, 2-16:1, 3-18:1, 4-16:1) => H+ + palmitate + monolysocardiolipin (2-16:1, 3-18:1, 4-16:1)  (mitochondrial membrane)
   Genes: PAS_chr2-1_0786

272. MLCL (1-16:0, 2-16:1, 4-16:1):PC (1-16:0, 2-18:1) acyltransferase, mitochondrial membrane, EC 2.3.1.23
   monolysocardiolipin (1-16:0, 2-16:1, 4-16:1) + phosphatidylcholine (1-16:0, 2-18:1) <=> cardiolipin (1-16:0, 2-16:1, 3-18:1, 4-16:1) + 1-acylglycerophosphocholine (16:0)  (mitochondrial membrane)
   Genes: PAS_chr3_0845

273. MLCL (1-16:0, 2-16:1, 4-16:1):PC (1-16:1, 2-18:1) acyltransferase, mitochondrial membrane, EC 2.3.1.23
   monolysocardiolipin (1-16:0, 2-16:1, 4-16:1) + phosphatidylcholine (1-16:1, 2-18:1) <=> cardiolipin (1-16:0, 2-16:1, 3-18:1, 4-16:1) + 1-acylglycerophosphocholine (16:1)  (mitochondrial membrane)
   Genes: PAS_chr3_0845

274. MLCL (1-16:0, 2-16:1, 4-16:1):PC (1-18:0, 2-18:1) acyltransferase, mitochondrial membrane, EC 2.3.1.23
   monolysocardiolipin (1-16:0, 2-16:1, 4-16:1) + phosphatidylcholine (1-18:0, 2-18:1) <=> cardiolipin (1-16:0, 2-16:1, 3-18:1, 4-16:1) + 1-acylglycerophosphocholine (18:0)  (mitochondrial membrane)
   Genes: PAS_chr3_0845

275. MLCL (1-16:0, 2-16:1, 4-18:1):PC (1-18:0, 2-16:1) acyltransferase, mitochondrial membrane, EC 2.3.1.23
   monolysocardiolipin (1-16:0, 2-16:1, 4-18:1) + phosphatidylcholine (1-18:0, 2-16:1) <=> cardiolipin (1-16:0, 2-16:1, 3-16:1, 4-18:1) + 1-acylglycerophosphocholine (18:0)  (mitochondrial membrane)
   Genes: PAS_chr3_0845

276. CL (1-16:0, 2-16:1, 3-16:1, 4-18:1) phospholipase (1-position), mitochondrial membrane, EC 3.5.1.-
   H2O + cardiolipin (1-16:0, 2-16:1, 3-16:1, 4-18:1) => H+ + palmitate + monolysocardiolipin (2-16:1, 3-16:1, 4-18:1)  (mitochondrial membrane)
   Genes: PAS_chr2-1_0786

277. MLCL (1-16:0, 2-16:1, 4-18:1):PC (1-16:0, 2-16:1) acyltransferase, mitochondrial membrane, EC 2.3.1.23
   monolysocardiolipin (1-16:0, 2-16:1, 4-18:1) + phosphatidylcholine (1-16:0, 2-16:1) <=> cardiolipin (1-16:0, 2-16:1, 3-16:1, 4-18:1) + 1-acylglycerophosphocholine (16:0)  (mitochondrial membrane)
   Genes: PAS_chr3_0845

278. MLCL (1-16:0, 2-16:1, 4-18:1):PC (1-16:1, 2-16:1) acyltransferase, mitochondrial membrane, EC 2.3.1.23
   monolysocardiolipin (1-16:0, 2-16:1, 4-18:1) + phosphatidylcholine (1-16:1, 2-16:1) <=> cardiolipin (1-16:0, 2-16:1, 3-16:1, 4-18:1) + 1-acylglycerophosphocholine (16:1)  (mitochondrial membrane)
   Genes: PAS_chr3_0845

279. MLCL (1-16:0, 2-16:1, 4-18:1):PC (1-18:1, 2-16:1) acyltransferase, mitochondrial membrane, EC 2.3.1.23
   monolysocardiolipin (1-16:0, 2-16:1, 4-18:1) + phosphatidylcholine (1-18:1, 2-16:1) <=> cardiolipin (1-16:0, 2-16:1, 3-16:1, 4-18:1) + 1-acylglycerophosphocholine (18:1)  (mitochondrial membrane)
   Genes: PAS_chr3_0845

280. MLCL (1-16:0, 2-16:1, 4-18:1):PC (1-18:1, 2-18:1) acyltransferase, mitochondrial membrane, EC 2.3.1.23
   monolysocardiolipin (1-16:0, 2-16:1, 4-18:1) + phosphatidylcholine (1-18:1, 2-18:1) <=> 1-acylglycerophosphocholine (18:1) + cardiolipin (1-16:0, 2-16:1, 3-18:1, 4-18:1)  (mitochondrial membrane)
   Genes: PAS_chr3_0845

281. MLCL (1-16:1, 2-16:1, 4-18:1):PC (1-18:1, 2-18:1) acyltransferase, mitochondrial membrane, EC 2.3.1.23
   monolysocardiolipin (1-16:1, 2-16:1, 4-18:1) + phosphatidylcholine (1-18:1, 2-18:1) <=> 1-acylglycerophosphocholine (18:1) + cardiolipin (1-16:1, 2-16:1, 3-18:1, 4-18:1)  (mitochondrial membrane)
   Genes: PAS_chr3_0845

282. MLCL (1-18:0, 2-16:1, 4-16:1):PC (1-18:1, 2-16:1) acyltransferase, mitochondrial membrane, EC 2.3.1.23
   monolysocardiolipin (1-18:0, 2-16:1, 4-16:1) + phosphatidylcholine (1-18:1, 2-16:1) <=> cardiolipin (1-18:0, 2-16:1, 3-16:1, 4-16:1) + 1-acylglycerophosphocholine (18:1)  (mitochondrial membrane)
   Genes: PAS_chr3_0845

283. CL (1-18:0, 2-16:1, 3-16:1, 4-16:1) phospholipase (1-position), mitochondrial membrane, EC 3.5.1.-
   H2O + cardiolipin (1-18:0, 2-16:1, 3-16:1, 4-16:1) => H+ + monolysocardiolipin (2-16:1, 3-16:1, 4-16:1) + stearate  (mitochondrial membrane)
   Genes: PAS_chr2-1_0786

284. MLCL (1-18:0, 2-16:1, 4-16:1):PC (1-16:0, 2-16:1) acyltransferase, mitochondrial membrane, EC 2.3.1.23
   monolysocardiolipin (1-18:0, 2-16:1, 4-16:1) + phosphatidylcholine (1-16:0, 2-16:1) <=> cardiolipin (1-18:0, 2-16:1, 3-16:1, 4-16:1) + 1-acylglycerophosphocholine (16:0)  (mitochondrial membrane)
   Genes: PAS_chr3_0845

285. MLCL (1-18:0, 2-16:1, 4-16:1):PC (1-16:1, 2-16:1) acyltransferase, mitochondrial membrane, EC 2.3.1.23
   monolysocardiolipin (1-18:0, 2-16:1, 4-16:1) + phosphatidylcholine (1-16:1, 2-16:1) <=> cardiolipin (1-18:0, 2-16:1, 3-16:1, 4-16:1) + 1-acylglycerophosphocholine (16:1)  (mitochondrial membrane)
   Genes: PAS_chr3_0845

286. MLCL (1-18:0, 2-16:1, 4-16:1):PC (1-18:0, 2-16:1) acyltransferase, mitochondrial membrane, EC 2.3.1.23
   monolysocardiolipin (1-18:0, 2-16:1, 4-16:1) + phosphatidylcholine (1-18:0, 2-16:1) <=> cardiolipin (1-18:0, 2-16:1, 3-16:1, 4-16:1) + 1-acylglycerophosphocholine (18:0)  (mitochondrial membrane)
   Genes: PAS_chr3_0845

287. MLCL (1-16:0, 2-16:1, 4-18:1):PC (1-18:0, 2-18:1) acyltransferase, mitochondrial membrane, EC 2.3.1.23
   monolysocardiolipin (1-16:0, 2-16:1, 4-18:1) + phosphatidylcholine (1-18:0, 2-18:1) <=> 1-acylglycerophosphocholine (18:0) + cardiolipin (1-16:0, 2-16:1, 3-18:1, 4-18:1)  (mitochondrial membrane)
   Genes: PAS_chr3_0845

288. MLCL (1-16:1, 2-16:1, 4-18:1):PC (1-18:0, 2-18:1) acyltransferase, mitochondrial membrane, EC 2.3.1.23
   monolysocardiolipin (1-16:1, 2-16:1, 4-18:1) + phosphatidylcholine (1-18:0, 2-18:1) <=> 1-acylglycerophosphocholine (18:0) + cardiolipin (1-16:1, 2-16:1, 3-18:1, 4-18:1)  (mitochondrial membrane)
   Genes: PAS_chr3_0845

289. MLCL (1-18:0, 2-16:1, 4-16:1):PC (1-18:0, 2-18:1) acyltransferase, mitochondrial membrane, EC 2.3.1.23
   monolysocardiolipin (1-18:0, 2-16:1, 4-16:1) + phosphatidylcholine (1-18:0, 2-18:1) <=> cardiolipin (1-18:0, 2-16:1, 3-18:1, 4-16:1) + 1-acylglycerophosphocholine (18:0)  (mitochondrial membrane)
   Genes: PAS_chr3_0845

290. CL (1-18:0, 2-16:1, 3-18:1, 4-16:1) phospholipase (1-position), mitochondrial membrane, EC 3.5.1.-
   H2O + cardiolipin (1-18:0, 2-16:1, 3-18:1, 4-16:1) => H+ + monolysocardiolipin (2-16:1, 3-18:1, 4-16:1) + stearate  (mitochondrial membrane)
   Genes: PAS_chr2-1_0786

291. MLCL (1-18:0, 2-16:1, 4-16:1):PC (1-16:0, 2-18:1) acyltransferase, mitochondrial membrane, EC 2.3.1.23
   monolysocardiolipin (1-18:0, 2-16:1, 4-16:1) + phosphatidylcholine (1-16:0, 2-18:1) <=> cardiolipin (1-18:0, 2-16:1, 3-18:1, 4-16:1) + 1-acylglycerophosphocholine (16:0)  (mitochondrial membrane)
   Genes: PAS_chr3_0845

292. MLCL (1-18:0, 2-16:1, 4-16:1):PC (1-16:1, 2-18:1) acyltransferase, mitochondrial membrane, EC 2.3.1.23
   monolysocardiolipin (1-18:0, 2-16:1, 4-16:1) + phosphatidylcholine (1-16:1, 2-18:1) <=> cardiolipin (1-18:0, 2-16:1, 3-18:1, 4-16:1) + 1-acylglycerophosphocholine (16:1)  (mitochondrial membrane)
   Genes: PAS_chr3_0845

293. MLCL (1-18:0, 2-16:1, 4-16:1):PC (1-18:1, 2-18:1) acyltransferase, mitochondrial membrane, EC 2.3.1.23
   monolysocardiolipin (1-18:0, 2-16:1, 4-16:1) + phosphatidylcholine (1-18:1, 2-18:1) <=> cardiolipin (1-18:0, 2-16:1, 3-18:1, 4-16:1) + 1-acylglycerophosphocholine (18:1)  (mitochondrial membrane)
   Genes: PAS_chr3_0845

294. MLCL (1-18:0, 2-16:1, 4-18:1):PC (1-18:1, 2-16:1) acyltransferase, mitochondrial membrane, EC 2.3.1.23
   monolysocardiolipin (1-18:0, 2-16:1, 4-18:1) + phosphatidylcholine (1-18:1, 2-16:1) <=> cardiolipin (1-18:0, 2-16:1, 3-16:1, 4-18:1) + 1-acylglycerophosphocholine (18:1)  (mitochondrial membrane)
   Genes: PAS_chr3_0845

295. CL (1-18:0, 2-16:1, 3-16:1, 4-18:1) phospholipase (1-position), mitochondrial membrane, EC 3.5.1.-
   H2O + cardiolipin (1-18:0, 2-16:1, 3-16:1, 4-18:1) => H+ + monolysocardiolipin (2-16:1, 3-16:1, 4-18:1) + stearate  (mitochondrial membrane)
   Genes: PAS_chr2-1_0786

296. MLCL (1-18:0, 2-16:1, 4-18:1):PC (1-16:0, 2-16:1) acyltransferase, mitochondrial membrane, EC 2.3.1.23
   monolysocardiolipin (1-18:0, 2-16:1, 4-18:1) + phosphatidylcholine (1-16:0, 2-16:1) <=> cardiolipin (1-18:0, 2-16:1, 3-16:1, 4-18:1) + 1-acylglycerophosphocholine (16:0)  (mitochondrial membrane)
   Genes: PAS_chr3_0845

297. MLCL (1-18:0, 2-16:1, 4-18:1):PC (1-16:1, 2-16:1) acyltransferase, mitochondrial membrane, EC 2.3.1.23
   monolysocardiolipin (1-18:0, 2-16:1, 4-18:1) + phosphatidylcholine (1-16:1, 2-16:1) <=> cardiolipin (1-18:0, 2-16:1, 3-16:1, 4-18:1) + 1-acylglycerophosphocholine (16:1)  (mitochondrial membrane)
   Genes: PAS_chr3_0845

298. MLCL (1-18:0, 2-16:1, 4-18:1):PC (1-18:0, 2-16:1) acyltransferase, mitochondrial membrane, EC 2.3.1.23
   monolysocardiolipin (1-18:0, 2-16:1, 4-18:1) + phosphatidylcholine (1-18:0, 2-16:1) <=> cardiolipin (1-18:0, 2-16:1, 3-16:1, 4-18:1) + 1-acylglycerophosphocholine (18:0)  (mitochondrial membrane)
   Genes: PAS_chr3_0845

299. MLCL (1-18:0, 2-16:1, 4-18:1):PC (1-18:0, 2-18:1) acyltransferase, mitochondrial membrane, EC 2.3.1.23
   monolysocardiolipin (1-18:0, 2-16:1, 4-18:1) + phosphatidylcholine (1-18:0, 2-18:1) <=> 1-acylglycerophosphocholine (18:0) + cardiolipin (1-18:0, 2-16:1, 3-18:1, 4-18:1)  (mitochondrial membrane)
   Genes: PAS_chr3_0845

300. MLCL (1-18:1, 2-16:1, 4-18:1):PC (1-18:0, 2-18:1) acyltransferase, mitochondrial membrane, EC 2.3.1.23
   monolysocardiolipin (1-18:1, 2-16:1, 4-18:1) + phosphatidylcholine (1-18:0, 2-18:1) <=> 1-acylglycerophosphocholine (18:0) + cardiolipin (1-18:1, 2-16:1, 3-18:1, 4-18:1)  (mitochondrial membrane)
   Genes: PAS_chr3_0845

301. MLCL (1-16:0, 2-18:1, 4-16:1):PC (1-18:0, 2-16:1) acyltransferase, mitochondrial membrane, EC 2.3.1.23
   monolysocardiolipin (1-16:0, 2-18:1, 4-16:1) + phosphatidylcholine (1-18:0, 2-16:1) <=> cardiolipin (1-16:0, 2-18:1, 3-16:1, 4-16:1) + 1-acylglycerophosphocholine (18:0)  (mitochondrial membrane)
   Genes: PAS_chr3_0845

302. CL (1-16:0, 2-18:1, 3-16:1, 4-16:1) phospholipase (1-position), mitochondrial membrane, EC 3.5.1.-
   H2O + cardiolipin (1-16:0, 2-18:1, 3-16:1, 4-16:1) => H+ + palmitate + monolysocardiolipin (2-18:1, 3-16:1, 4-16:1)  (mitochondrial membrane)
   Genes: PAS_chr2-1_0786

303. MLCL (2-18:1, 3-16:1, 4-16:1):PC (1-16:0, 2-18:1) acyltransferase, mitochondrial membrane, EC 2.3.1.23
   monolysocardiolipin (2-18:1, 3-16:1, 4-16:1) + phosphatidylcholine (1-16:0, 2-18:1) <=> 1-acylglycerophosphocholine (16:0) + cardiolipin (1-18:1, 2-18:1, 3-16:1, 4-16:1)  (mitochondrial membrane)
   Genes: PAS_chr3_0845

304. MLCL (2-18:1, 3-16:0, 4-16:1):PC (1-16:0, 2-18:1) acyltransferase, mitochondrial membrane, EC 2.3.1.23
   monolysocardiolipin (2-18:1, 3-16:0, 4-16:1) + phosphatidylcholine (1-16:0, 2-18:1) <=> 1-acylglycerophosphocholine (16:0) + cardiolipin (1-18:1, 2-18:1, 3-16:0, 4-16:1)  (mitochondrial membrane)
   Genes: PAS_chr3_0845

305. MLCL (2-18:1, 3-18:0, 4-16:1):PC (1-16:0, 2-18:1) acyltransferase, mitochondrial membrane, EC 2.3.1.23
   monolysocardiolipin (2-18:1, 3-18:0, 4-16:1) + phosphatidylcholine (1-16:0, 2-18:1) <=> 1-acylglycerophosphocholine (16:0) + cardiolipin (1-18:1, 2-18:1, 3-18:0, 4-16:1)  (mitochondrial membrane)
   Genes: PAS_chr3_0845

306. MLCL (2-18:1, 3-18:1, 4-16:1):PC (1-16:0, 2-18:1) acyltransferase, mitochondrial membrane, EC 2.3.1.23
   monolysocardiolipin (2-18:1, 3-18:1, 4-16:1) + phosphatidylcholine (1-16:0, 2-18:1) <=> 1-acylglycerophosphocholine (16:0) + cardiolipin (1-18:1, 2-18:1, 3-18:1, 4-16:1)  (mitochondrial membrane)
   Genes: PAS_chr3_0845

307. MLCL (2-18:1, 3-16:0, 4-18:1):PC (1-16:0, 2-18:1) acyltransferase, mitochondrial membrane, EC 2.3.1.23
   monolysocardiolipin (2-18:1, 3-16:0, 4-18:1) + phosphatidylcholine (1-16:0, 2-18:1) <=> 1-acylglycerophosphocholine (16:0) + cardiolipin (1-18:1, 2-18:1, 3-16:0, 4-18:1)  (mitochondrial membrane)
   Genes: PAS_chr3_0845

308. MLCL (2-18:1, 3-16:1, 4-18:1):PC (1-16:0, 2-18:1) acyltransferase, mitochondrial membrane, EC 2.3.1.23
   monolysocardiolipin (2-18:1, 3-16:1, 4-18:1) + phosphatidylcholine (1-16:0, 2-18:1) <=> 1-acylglycerophosphocholine (16:0) + cardiolipin (1-18:1, 2-18:1, 3-16:1, 4-18:1)  (mitochondrial membrane)
   Genes: PAS_chr3_0845

309. MLCL (1-16:0, 2-16:1, 4-18:1):PC (1-16:0, 2-18:1) acyltransferase, mitochondrial membrane, EC 2.3.1.23
   monolysocardiolipin (1-16:0, 2-16:1, 4-18:1) + phosphatidylcholine (1-16:0, 2-18:1) <=> 1-acylglycerophosphocholine (16:0) + cardiolipin (1-16:0, 2-16:1, 3-18:1, 4-18:1)  (mitochondrial membrane)
   Genes: PAS_chr3_0845

310. MLCL (1-16:1, 2-16:1, 4-18:1):PC (1-16:0, 2-18:1) acyltransferase, mitochondrial membrane, EC 2.3.1.23
   monolysocardiolipin (1-16:1, 2-16:1, 4-18:1) + phosphatidylcholine (1-16:0, 2-18:1) <=> 1-acylglycerophosphocholine (16:0) + cardiolipin (1-16:1, 2-16:1, 3-18:1, 4-18:1)  (mitochondrial membrane)
   Genes: PAS_chr3_0845

311. MLCL (1-18:0, 2-16:1, 4-18:1):PC (1-16:0, 2-18:1) acyltransferase, mitochondrial membrane, EC 2.3.1.23
   monolysocardiolipin (1-18:0, 2-16:1, 4-18:1) + phosphatidylcholine (1-16:0, 2-18:1) <=> 1-acylglycerophosphocholine (16:0) + cardiolipin (1-18:0, 2-16:1, 3-18:1, 4-18:1)  (mitochondrial membrane)
   Genes: PAS_chr3_0845

312. MLCL (1-18:1, 2-16:1, 4-18:1):PC (1-16:0, 2-18:1) acyltransferase, mitochondrial membrane, EC 2.3.1.23
   monolysocardiolipin (1-18:1, 2-16:1, 4-18:1) + phosphatidylcholine (1-16:0, 2-18:1) <=> 1-acylglycerophosphocholine (16:0) + cardiolipin (1-18:1, 2-16:1, 3-18:1, 4-18:1)  (mitochondrial membrane)
   Genes: PAS_chr3_0845

313. MLCL (1-16:0, 2-18:1, 4-16:1):PC (1-16:0, 2-16:1) acyltransferase, mitochondrial membrane, EC 2.3.1.23
   monolysocardiolipin (1-16:0, 2-18:1, 4-16:1) + phosphatidylcholine (1-16:0, 2-16:1) <=> cardiolipin (1-16:0, 2-18:1, 3-16:1, 4-16:1) + 1-acylglycerophosphocholine (16:0)  (mitochondrial membrane)
   Genes: PAS_chr3_0845

314. MLCL (1-16:0, 2-18:1, 4-16:1):PC (1-16:1, 2-16:1) acyltransferase, mitochondrial membrane, EC 2.3.1.23
   monolysocardiolipin (1-16:0, 2-18:1, 4-16:1) + phosphatidylcholine (1-16:1, 2-16:1) <=> cardiolipin (1-16:0, 2-18:1, 3-16:1, 4-16:1) + 1-acylglycerophosphocholine (16:1)  (mitochondrial membrane)
   Genes: PAS_chr3_0845

315. MLCL (1-16:0, 2-18:1, 4-16:1):PC (1-18:1, 2-16:1) acyltransferase, mitochondrial membrane, EC 2.3.1.23
   monolysocardiolipin (1-16:0, 2-18:1, 4-16:1) + phosphatidylcholine (1-18:1, 2-16:1) <=> cardiolipin (1-16:0, 2-18:1, 3-16:1, 4-16:1) + 1-acylglycerophosphocholine (18:1)  (mitochondrial membrane)
   Genes: PAS_chr3_0845

316. MLCL (1-18:0, 2-16:1, 4-18:1):PC (1-18:1, 2-18:1) acyltransferase, mitochondrial membrane, EC 2.3.1.23
   monolysocardiolipin (1-18:0, 2-16:1, 4-18:1) + phosphatidylcholine (1-18:1, 2-18:1) <=> 1-acylglycerophosphocholine (18:1) + cardiolipin (1-18:0, 2-16:1, 3-18:1, 4-18:1)  (mitochondrial membrane)
   Genes: PAS_chr3_0845